EMBL GEMs Hyphomicrobium nitrativorans NL23: Murein Recycling
Organism: Hyphomicrobium nitrativorans NL23
10 reactions and 11 genes.
The model file names no subsystems; reactions are grouped by the subsystem or pathway that their identifiers have in BiGG, VMH, KEGG or MetaCyc, so a group may be only a fragment of its pathway.

reaction | equation | compartment | EC | gene rule | PMID
Murein D,D-endopeptidase (murein5px4p) (periplasm) | H2O + Two disacharide linked murein units, pentapeptide crosslinked tetrapeptide (A2pm->D-ala) (middle of chain) -> Two linked disacharide pentapeptide and tetrapeptide murein units (uncrosslinked, middle of chain) | periplasm | - | WP_081717819.1 | -
Murein D,D-endopeptidase (murein4px4px4p) (periplasm) | H2O + Three disacharide linked murein units (tetrapeptide crosslinked tetrapeptide (A2pm->D-ala) & tetrapeptide corsslinked tetrapeptide (A2pm->D-ala)) (middle of chain) -> Three disacharide linked murein units (tetrapeptide crosslinked tetrapeptide (A2pm->D-ala), one uncrosslinked tetrapaptide) (middle of chain) | periplasm | - | WP_081717819.1 | -
Murein lytic transglycosylase (murein4px4p4p) (periplasm) | Three disacharide linked murein units (tetrapeptide crosslinked tetrapeptide (A2pm->D-ala), one uncrosslinked tetrapaptide) (middle of chain) -> N-Acetyl-D-glucosamine(anhydrous)N-Acetylmuramyl-tetrapeptide + Two disacharide linked murein units, tetrapeptide corsslinked tetrapeptide (A2pm->D-ala) (middle of chain) | periplasm | - | WP_023785799.1 or WP_081717804.1 or WP_081717868.1 | -
N-Acetyl-D-glucosamine(anhydrous)N-Acetylmuramyl-tetrapeptide amidase (periplasm) | N-Acetyl-D-glucosamine(anhydrous)N-Acetylmuramyl-tetrapeptide + H2O -> L-alanine-D-glutamate-meso-2,6-diaminoheptanedioate-D-alanine + N-Acetyl-D-glucosamine(anhydrous)N-Acetylmuramic acid | periplasm | - | WP_023786443.1 or WP_041316376.1 or WP_081717658.1 | -
Murein D,D-endopeptidase (murein4px4p) (periplasm) | H2O + Two disacharide linked murein units, tetrapeptide corsslinked tetrapeptide (A2pm->D-ala) (middle of chain) -> Two linked disacharide tetrapeptide murein units (uncrosslinked, middle of chain) | periplasm | - | WP_081717819.1 | -
Murein lytic transglycosylase (murein4p4p) (periplasm) | Two linked disacharide tetrapeptide murein units (uncrosslinked, middle of chain) -> 2 N-Acetyl-D-glucosamine(anhydrous)N-Acetylmuramyl-tetrapeptide | periplasm | - | WP_023785799.1 or WP_081717804.1 or WP_081717868.1 | -
Murein L,D-endopeptidase (murein5px3p) (periplasm) | H2O + Two disacharide linked murein units, pentapeptide corsslinked tripeptide (A2pm->A2pm) (middle of chain) -> Two linked disacharide pentapeptide and tripeptide murein units (uncrosslinked, middle of chain) | periplasm | - | WP_023787285.1 or WP_023788526.1 or WP_023788527.1 or WP_023788736.1 | -
Murein lytic transglycosylase (murein4p3p) (periplasm) | Two linked disacharide tetrapeptide and tripeptide murein units (uncrosslinked, middle of chain) -> N-Acetyl-D-glucosamine(anhydrous)N-Acetylmuramyl-tripeptide + N-Acetyl-D-glucosamine(anhydrous)N-Acetylmuramyl-tetrapeptide | periplasm | - | WP_023785799.1 or WP_081717804.1 or WP_081717868.1 | -
N-Acetyl-D-glucosamine(anhydrous)N-Acetylmuramyl-tripeptide amidase (periplasm) | N-Acetyl-D-glucosamine(anhydrous)N-Acetylmuramyl-tripeptide + H2O -> L-alanine-D-glutamate-meso-2,6-diaminoheptanedioate + N-Acetyl-D-glucosamine(anhydrous)N-Acetylmuramic acid | periplasm | - | WP_023786443.1 or WP_041316376.1 or WP_081717658.1 | -
Murein lytic transglycosylase (murein3p3p) (periplasm) | Two linked disacharide tripeptide murein units (uncrosslinked, middle of chain) -> 2 N-Acetyl-D-glucosamine(anhydrous)N-Acetylmuramyl-tripeptide | periplasm | - | WP_023785799.1 or WP_081717804.1 or WP_081717868.1 | -

Genes: WP_023786443.1, WP_041316376.1, WP_081717658.1, WP_081717819.1, WP_023787285.1, WP_023788526.1, WP_023788527.1, WP_023788736.1, WP_023785799.1, WP_081717804.1, WP_081717868.1